# DSCAM
Organism: Pan troglodytes

Receptors in cell-cell communication lists:
- UNC5C: listed by ConnectomeDB2025; inferred from the human pair; PMID 22685302